MapMan bin: RNA biosynthesis > DNA-binding transcriptional regulation > helix-turn-helix DNA-binding domain > MYB  transcription factor family > R2R3-MYB transcription factor family > subgroup transcription factor *(MYB46/83)
Species: Solanum tuberosum
Database: MapMan bin assignment (Mercator4 v7, UniTato)
Identifier: 14.5.3.9.2.20
Parent bin: RNA biosynthesis > DNA-binding transcriptional regulation > helix-turn-helix DNA-binding domain > MYB  transcription factor family > R2R3-MYB transcription factor family

Genes assigned to this bin (2):
- Soltu.DM.11G020060
- Soltu.DM.01G027520
